MapMan bin: Amino acid metabolism > biosynthesis > glutamate family > glutamate-derived amino acids > gamma-aminobutyrate (GABA)
Species: Magnolia biondii
Database: MapMan bin assignment (PLAZA 5.0)
Identifier: 4.1.1.1.3
Parent bin: Amino acid metabolism > biosynthesis > glutamate family > glutamate-derived amino acids
Child terms with annotated genes: Amino acid metabolism > biosynthesis > glutamate family > glutamate-derived amino acids > gamma-aminobutyrate (GABA) > glutamate decarboxylase (5)

Amino acid metabolism > biosynthesis > glutamate family > glutamate-derived amino acids > gamma-aminobutyrate (GABA) > glutamate decarboxylase (5):
MBI13_g29604_MAGBIO MBI19_g02946_MAGBIO MBI13_g44546_MAGBIO MBI19_g02942_MAGBIO MBI19_g46697_MAGBIO
